One subsystem of AGORA2 Brachyspira aalborgi PC3517II, a genome-scale metabolic model of Brachyspira aalborgi PC3517II, version 2.01: 9 reactions and 8 genes.

1. Acetyl Coenzyme A C-Acetyltransferase, EC 2.3.1.9
   2 Acetyl-CoA ⇌ Acetoacetyl-CoA + Coenzyme A  (cytosol)
   Genes: Brachyspira_aalborgi_PC3517II__.RAST.CDS.1028 or Brachyspira_aalborgi_PC3517II__.RAST.CDS.1028

2. anthranilate synthase, EC 4.1.3.27
   chorismate + L-glutamine → anthranilate + L-glutamate + proton + Pyruvate  (cytosol)
   Genes: Brachyspira_aalborgi_PC3517II__.RAST.CDS.2300 and Brachyspira_aalborgi_PC3517II__.RAST.CDS.2301

3. anthranilate phosphoribosyltransferase, EC 2.4.2.18
   anthranilate + 5-Phospho-alpha-D-ribose 1-diphosphate → Diphosphate + N-(5-Phospho-D-ribosyl)anthranilate  (cytosol)
   Genes: Brachyspira_aalborgi_PC3517II__.RAST.CDS.2302

4. phosphoribosylanthranilate isomerase, EC 5.3.1.24
   N-(5-Phospho-D-ribosyl)anthranilate ⇌ 1-(2-Carboxyphenylamino)-1-deoxy-D-ribulose 5-phosphate  (cytosol)
   Genes: Brachyspira_aalborgi_PC3517II__.RAST.CDS.2304

5. indole-3-glycerol-phosphate synthase, EC 4.1.1.48
   1-(2-Carboxyphenylamino)-1-deoxy-D-ribulose 5-phosphate + proton → C-(3-Indolyl)-glycerol 3-phosphate + Carbon dioxide + Water  (cytosol)
   Genes: Brachyspira_aalborgi_PC3517II__.RAST.CDS.2303

6. tryptophan synthase (indoleglycerol phosphate), EC 4.2.1.20
   C-(3-Indolyl)-glycerol 3-phosphate + L-serine → Glyceraldehyde 3-phosphate + Water + L-tryptophan  (cytosol)
   Genes: Brachyspira_aalborgi_PC3517II__.RAST.CDS.2305 and Brachyspira_aalborgi_PC3517II__.RAST.CDS.2306

7. (1S,2R)-1-C-(indol-3-yl)glycerol 3-phosphate, EC 4.2.1.20
   C-(3-Indolyl)-glycerol 3-phosphate ⇌ Glyceraldehyde 3-phosphate + Indole  (cytosol)
   Genes: Brachyspira_aalborgi_PC3517II__.RAST.CDS.2306 and Brachyspira_aalborgi_PC3517II__.RAST.CDS.2305

8. tryptophan synthase (indole), EC 4.2.1.122, 4.2.1.20
   Indole + L-serine → Water + L-tryptophan  (cytosol)
   Genes: Brachyspira_aalborgi_PC3517II__.RAST.CDS.2306 and Brachyspira_aalborgi_PC3517II__.RAST.CDS.2305

9. anthranilate synthase 2, EC 4.1.3.27
   chorismate + Ammonium → anthranilate + Water + proton + Pyruvate  (cytosol)
   Genes: Brachyspira_aalborgi_PC3517II__.RAST.CDS.2301 and Brachyspira_aalborgi_PC3517II__.RAST.CDS.2300

Subsystem: Tryptophan metabolism